UMP biosynthesis via de novo pathway in Bacillus aquiflavi

Class: Pyrimidine metabolism. Proteins placed by automatic annotation (unreviewed entries).

Sub-pathway: (S)-dihydroorotate from bicarbonate
Step 1 of 3: carbamoyl-phosphate synthase (glutamine-hydrolyzing) (EC 6.3.5.5); glutaminase (EC 3.5.1.2). Genes: carA (G4D64_10080, A0A6B3VUA2)
  hydrogencarbonate + L-glutamine + 2 ATP + H2O = carbamoyl phosphate + L-glutamate + 2 ADP + phosphate + 2 H(+) [RHEA:18633]
  L-glutamine + H2O = L-glutamate + NH4(+) [RHEA:15889]
Step 1 of 3: carbamoyl-phosphate synthase (glutamine-hydrolyzing) (EC 6.3.5.5); carbamoyl-phosphate synthase (ammonia) (EC 6.3.4.16). Genes: carB (G4D64_04715, A0A6B3VRB9), carB (G4D64_10075, A0A6B3VUZ6)
  hydrogencarbonate + L-glutamine + 2 ATP + H2O = carbamoyl phosphate + L-glutamate + 2 ADP + phosphate + 2 H(+) [RHEA:18633]
  hydrogencarbonate + NH4(+) + 2 ATP = carbamoyl phosphate + 2 ADP + phosphate + 2 H(+) [RHEA:18029]
Step 2 of 3: aspartate carbamoyltransferase (EC 2.1.3.2). Genes: pyrB (G4D64_10090, A0A6B3VY25)
  carbamoyl phosphate + L-aspartate = N-carbamoyl-L-aspartate + phosphate + H(+) [RHEA:20013]
Step 3 of 3: dihydroorotase (EC 3.5.2.3). Genes: pyrC (G4D64_10085, A0A6B3W1R8)
  (S)-dihydroorotate + H2O = N-carbamoyl-L-aspartate + H(+) [RHEA:24296]

Sub-pathway: orotate from (S)-dihydroorotate (NAD(+) route)
Step 1 of 1: dihydroorotate dehydrogenase (NAD(+)) (EC 1.3.1.14). Genes: pyrD (G4D64_10065, A0A6B3W005)
  (S)-dihydroorotate + NAD(+) = orotate + NADH + H(+) [RHEA:13513]
  (S)-dihydroorotate + A = orotate + AH2 [RHEA:18073]

Sub-pathway: UMP from orotate
Step 1 of 2: orotate phosphoribosyltransferase (EC 2.4.2.10). Genes: pyrE (G4D64_10055, A0A6B3VZU4)
  orotidine 5'-phosphate + diphosphate = orotate + 5-phospho-alpha-D-ribose 1-diphosphate [RHEA:10380]
Step 2 of 2: orotidine-5'-phosphate decarboxylase (EC 4.1.1.23). Genes: pyrF (G4D64_10060, A0A6B3W1Q2)
  orotidine 5'-phosphate + H(+) = UMP + CO2 [RHEA:11596]

Not placed at a step:
Other members. Genes: pyrK (G4D64_10070, A0A6B3VX39)
